L-serine biosynthesis II

Organism: Arabidopsis halleri
Source: AhalleriCyc enzyme list, placed on PMN pathways by enzyme name (computationally predicted pathway/genome database)
The source copy stores no step order; order and directions below are inferred from shared metabolites.

Identifier: PWY-8011
Synonyms: glycerate–serine pathway
Pathway class: L-serine Biosynthesis
Linked pathways: 3-phospho-D-glycerate -> glycolysis IV (plant cytosol)
Expected taxonomic range: Viridiplantae
Expected taxonomic range: Viridiplantae
References: PMID 29593770, 10970181, 9177031, 21205613, 23098902, 13385257, 4315933

Summary (from the reference record of this pathway):
General Background L-serine biosynthesis is a major metabolic pathway in many organisms. Its end product, L-serine, is not only used in protein synthesis, but also as a precursor for the biosynthesis of glycine, cysteine, tryptophan, and phospholipids. In addition, it directly or indirectly serves as a source of one-carbon units for the biosynthesis of various compounds. Three different L-serine biosynthetic pathways operate in plants. The best studied pathway occurs in relation to photorespiration, where serine is formed from two molecules of glycine. Another pathway, which operates in plastids and forms 3-phosphooxypyruvate as an intermediate, is described in L-serine biosynthesis I. The third pathway, described here, is initiated in the cytosol and involves a (R)-glycerate intermediate. Sbout This Pathway The glycerate–serine pathway is initiated in the cytosol by the enzyme EC 3.1.3.38, 3-phosphoglycerate phosphatase (PGA phosphatase). This enzyme, which has been described in 1971 [PMID 10970181], has not been studied since and the gene encoding it is not known yet. The enzyme has a broad specificity, but 3-phospho-D-glycerate is its preferred substrate. It is confined to the cytosol and is active at low pH (optimum pH 5.9). Its activity was found high in a C4 plant (sorghum), where serine formation via the photorespiratory pathway is very limited due to a low or absent photorespiration. So far PGA phosphatase has only been reported from plants. The second step of the pathway is catalyzed by isoforms of glycerate dehydrogenase/hydroxypyruvate reductases (HPRs). Three isoforms of hydroxypyruvate reductase have been described in plants - a peroxisomal form (HPR1) [PMID 9177031], a cytosolic form (HPR2) [PMID 3548703, 3281657, 16667010, 2039466, 18952776], and a plastidal form (HPR3) [PMID 16666441, 21205613]. While the cytosolic isoform is the most relevant to this cytosolic pathway, it is not impossible that the pathway occurs under certain conditions also in the peroxisome or plastid [PMID 29593770]. Enzymes catalyzing the last step of the pathway, aminotransferases that form L-serine from hydroxypyruvate, exist in the peroxisome, cytosol and plastid [PMID 21205613]. The reaction can proceed with either L-alanine (EC 2.6.1.51, serine—pyruvate transaminase) or glycine (EC 2.6.1.45, serine—glyoxylate transaminase) as the amino group donor. The Arabidopsis enzyme AGT1, which is classified as EC 2.6.1.14, asparagine—oxo-acid transaminase, can transaminate hydroxypyruvate using L-alanine, L-asparagine, glycine and other amino acids [PMID 23098902]. While the first enzyme of the pathway has so far been described only from plants, the later steps of the pathway, resulting in the production of L-serine from (R)-glycerate, have been described from animals [PMID 13385257] and bacteria [PMID 4315933].

Reactions in order:
1. H2O + 3-phospho-D-glycerate => D-glycerate + phosphate (EC 3.1.3.38; 3-PHOSPHOGLYCERATE-PHOSPHATASE-RXN; location: periplasm (sensu Gram-negative Bacteria))
   no enzyme is linked to this step in the database
2. D-glycerate + NAD(P)+ <=> hydroxypyruvate + NAD(P)H + H+ (EC 1.1.1.81; HYDROXYPYRUVATE-REDUCTASE-RXN)
   enzyme: hydroxypyruvate reductase, encoded by Ah2G18060, Ah2G23260, Ah1G14060, Ah2G33810, Ah4G35060
3. glycine + hydroxypyruvate <=> glyoxylate + L-serine (EC 2.6.1.45; SERINE-GLYOXYLATE-AMINOTRANSFERASE-RXN)
   enzyme: serine-glyoxylate aminotransferase, encoded by Ah3G35320
4. L-alanine + hydroxypyruvate <=> pyruvate + L-serine (EC 2.6.1.51; SERINE--PYRUVATE-AMINOTRANSFERASE-RXN)
   no enzyme is linked to this step in the database
   follows step 2

Genes (6): Ah2G18060, Ah2G23260, Ah1G14060, Ah2G33810, Ah4G35060, Ah3G35320
